Pathway: Kaposi sarcoma-associated herpesvirus infection - Trichechus manatus latirostris (Florida manatee)
KEGG pathway tmu05167
Organism: Trichechus manatus latirostris (Florida manatee) (Eukaryotes > Animals > Mammals > other Eutheria)
The steps and any description are KEGG's general ones. This genome's genes are matched to them by orthology.
Class: Human Diseases > Infectious disease: viral

Kaposi sarcoma-associated herpesvirus (KSHV), also known as human herpesvirus 8 (HHV-8), is the most recently identified human tumor virus, and is associated with the pathogenesis of Kaposi's sarcoma (KS), primary effusion lymphoma (PEL), and Multicentric Castleman's disease (MCD). Like all other herpesviruses, KSHV displays two modes of life cycle, latency and lytic replication, which are characterized by the patterns of viral gene expression. Genes expressed in latency (LANA, v-cyclin, v-FLIP, Kaposins A, B and C and viral miRNAs) are mainly thought to facilitate the establishment of life long latency in its host and survival against the host innate, and adaptive immune surveillance mechanisms. Among the viral proteins shown to be expressed during lytic replication are potent signaling molecules such as vGPCR, vIL6, vIRFs, vCCLs, K1 and K15, which have been implicated experimentally in the angiogenic and inflammatory phenotype observed in KS lesions. Several of these latent viral and lytic proteins are known to transform host cells, linking KSHV with the development of severe human malignancies.

Interactions and regulation (reference wiring, genes placed by orthology)
* TLR3 activates TICAM1.
* TICAM1 activates TRAF3.
* TRAF3 activates the complex of TBK1 + IKBKE.
* The complex of TBK1 + IKBKE activates IRF7 and IRF3 by phosphorylation.
* IRF7 indirectly activates IRF7 and the complex of IRF7 + IRF3.
* IRF7 induces expression of 101341058 [IFNA] group (101341058 [IFNA], 101341314 [IFNA], 101341564 [IFNA], 101343075 [IFNA], 101342581 [IFNA], 101342828 [IFNA], 101350125 [IFNA], 101344616 [IFNA], 101343586 [IFNA], 101345099 [IFNA]).
* The complex of IRF7 + IRF3 activates CREBBP/EP300.
* CREBBP/EP300 induces expression of IFNB1.
* IRF3 indirectly activates IRF3.
* IRF3 activates CREBBP/EP300.
* IFNB1 group (IFNB1, 101341058 [IFNA], 101341314 [IFNA], 101341564 [IFNA], 101343075 [IFNA], 101342581 [IFNA], 101342828 [IFNA], 101350125 [IFNA], 101344616 [IFNA], 101343586 [IFNA], 101345099 [IFNA]) activates IFNAR1/IFNAR2.
* IFNAR1/IFNAR2 activates JAK1 and TYK2.
* JAK1 activates the complex of STAT2 + STAT1.
* The complex of STAT2 + STAT1 binds IRF9.
* IRF9 induces expression of IRF7 and EIF2AK2.
* TYK2 activates the complex of STAT2 + STAT1.
* FAS activates FADD.
* FADD activates CASP8.
* CASP8 activates BID.
* BID activates BAX and BAK1.
* BAK1 indirectly activates 101355182 [CYC] group (101355182 [CYC], 101354940 [CYC], 101340375 [CYC], 101351271 [CYC]).
* 101355182 [CYC] group indirectly activates BAX.
* 101355182 [CYC] group activates CASP9.
* CASP9 activates CASP3.
* MAPK12 group (MAPK12, MAPK11, MAPK14, MAPK13) binds MAP2K6 and MAPKAPK2.
* MAPKAPK2 inhibits ZFP36 by phosphorylation.
* ZFP36 indirectly activates IL6 and CSF2.
* MAP2K6 binds MAPKAPK2.
* MAPK12 group activates MAPKAPK2 by phosphorylation.
* TNFRSF1A activates TRADD.
* TRADD activates TRAF2.
* TRAF2 activates CHUK/IKBKB/IKBKG.
* CHUK/IKBKB/IKBKG phosphorylates NFKBIA.
* NFKB1/RELA dissociates from NFKBIA.
* The complex of ATG14 + PIK3C3 + BECN1/BECN2 activates MAP1LC3A group (MAP1LC3A, MAP1LC3B, 101351409 [MAP1LC], 101351672 [MAP1LC]).
* ATG3 activates MAP1LC3A group.
* TP53 induces expression of CDKN1A.
* CDKN1A inhibits CDK4.
* CDK4 phosphorylates RB1.
* RB1 dissociates from E2F1/E2F2/E2F3.
* GNB1 group (GNB1, GNB2, GNB3, GNB4, GNB5, GNG2, GNG3, GNG4, GNG5, GNG7, GNG8, GNG10, GNG11, GNG12, GNG14, GNG13, GNGT1, GNGT2) activates PIK3CG/PIK3R5/101352786 [PIK3R5_6] and HRAS/KRAS/NRAS.
* HRAS/KRAS/NRAS activates RAF1.
* RAF1 activates MAP2K1/MAP2K2 by phosphorylation.
* MAP2K1/MAP2K2 activates MAPK3/MAPK1 by phosphorylation.
* MAPK3/MAPK1 activates HIF1A and FOS/JUN by phosphorylation.
* HIF1A induces expression of VEGFA, 101357988 [CXCL1_2_3]/101346678 [CXCL1_2_3] and FGF2.
* FOS/JUN induces expression of PDGFB, VEGFA, ANGPT2, 101357988 [CXCL1_2_3]/101346678 [CXCL1_2_3] and FGF2.
* PIK3CG/PIK3R5/101352786 [PIK3R5_6] indirectly activates PREX1.
* PREX1 activates RAC1.
* RAC1 indirectly activates MAPK10/MAPK9/MAPK8.
* MAPK10/MAPK9/MAPK8 activates NFKB1/RELA.
* NFKB1/RELA induces expression of IL6, CXCL8, 101357988 [CXCL1_2_3]/101346678 [CXCL1_2_3] and FGF2.
* SYK activates HRAS/KRAS/NRAS, PIK3CB group (PIK3CB, PIK3CA, PIK3CD, PIK3R3, PIK3R2, PIK3R1) and PLCG2.
* PIK3CB group activates Phosphatidylinositol-3,4,5-trisphosphate.
* Phosphatidylinositol-3,4,5-trisphosphate activates AKT1/AKT2/AKT3.
* AKT1/AKT2/AKT3 indirectly activates MTOR.
* AKT1/AKT2/AKT3 activates CHUK/IKBKB/IKBKG by phosphorylation.
* NFKBIA dissociates from NFKB1/RELA.
* PLCG2 activates D-myo-Inositol 1,4,5-trisphosphate and Diacylglycerol.
* D-myo-Inositol 1,4,5-trisphosphate activates ITPR1/ITPR2/ITPR3.
* ITPR1/ITPR2/ITPR3 activates Calcium cation.
* Calcium cation activates CALM2 group (CALM2, CALML6, CALM3, CALM1, CALML4, 101358846 [CALM], 101359111 [CALM]).
* CALM2 group binds PPP3CB group (PPP3CB, PPP3CA, PPP3CC, PPP3R1, PPP3R2).
* PPP3CB group activates NFATC1 group (NFATC1, NFATC2, NFATC3, NFATC4) by dephosphorylation.
* NFATC1 group induces expression of RCAN1, 101357988 [CXCL1_2_3]/101346678 [CXCL1_2_3] and FGF2.
* PLCG1 activates D-myo-Inositol 1,4,5-trisphosphate and Diacylglycerol.
* MAP2K4/MAP2K7 activates MAPK10/MAPK9/MAPK8.
* MAPK10/MAPK9/MAPK8 activates FOS/JUN by phosphorylation.
* IL6ST activates JAK2.
* JAK2 activates STAT3.
* GSK3B inhibits CTNNB1 by phosphorylation.
* CTNNB1 activates TCF7 group (TCF7, TCF7L1, TCF7L2, LEF1).
* TCF7 group induces expression of JUN, CREB1, CCND1 and MYC.

Genes
* C3 (101350977): complement C3 [K03990]
* TLR3 (101357653): toll-like receptor 3 isoform X1 [K05401]
* TICAM1 (101358234): TIR domain-containing adapter molecule 1 [K05842]
* TRAF3 (101347503): TNF receptor-associated factor 3 isoform X1 [K03174]
* IKBKE (101344779): inhibitor of nuclear factor kappa-B kinase subunit epsilon [K07211; EC 2.7.11.10]
* TBK1 (101345902): serine/threonine-protein kinase TBK1 isoform X3 [K05410; EC 2.7.11.10]
* IRF7 (101352078): interferon regulatory factor 7 [K09447]
* 101341058: interferon alpha-5-like [K05414]
* 101341314: interferon alpha-5-like [K05414]
* 101341564: interferon alpha-5-like [K05414]
* 101343075: interferon alpha-5-like [K05414]
* 101342581: interferon alpha-5-like [K05414]
* 101342828: interferon alpha-5-like [K05414]
* 101350125: interferon alpha-5-like [K05414]
* 101344616: interferon alpha-5-like [K05414]
* 101343586: interferon alpha-5-like [K05414]
* 101345099: interferon alpha-5-like [K05414]
* IRF3 (101348880): interferon regulatory factor 3 [K05411]
* CREBBP (101344282): CREB-binding protein [K04498; EC 2.3.1.48]
* EP300 (101349614): histone acetyltransferase p300 [K04498; EC 2.3.1.48]
* IFNB1 (101349610): interferon beta [K05415]
* IFNAR1 (101361715): interferon alpha/beta receptor 1 isoform X1 [K05130]
* IFNAR2 (101354122): interferon alpha/beta receptor 2 [K05131]
* JAK1 (101346613): tyrosine-protein kinase JAK1 [K11217; EC 2.7.10.2]
* TYK2 (101357635): non-receptor tyrosine-protein kinase TYK2 [K11219; EC 2.7.10.2]
* STAT1 (101357916): signal transducer and activator of transcription 1-alpha/beta [K11220]
* STAT2 (101348948): signal transducer and activator of transcription 2 [K11221]
* IRF9 (101354811): interferon regulatory factor 9 [K04693]
* EIF2AK2 (101359071): interferon-induced, double-stranded RNA-activated protein kinase isoform X2 [K16195; EC 2.7.11.1]
* MAPK12 (101352466): p38 MAP kinase [K04441; EC 2.7.11.24]
* MAPK11 (101347350): p38 MAP kinase [K04441; EC 2.7.11.24]
* MAPK14 (101361614): p38 MAP kinase [K04441; EC 2.7.11.24]
* MAPK13 (101361872): p38 MAP kinase [K04441; EC 2.7.11.24]
* MAPKAPK2 (101342996): MAP kinase-activated protein kinase 2 [K04443; EC 2.7.11.1]
* MAP2K6 (101344286): mitogen-activated protein kinase kinase 6 [K04433; EC 2.7.12.2]
* ZFP36 (101361138): mRNA decay activator protein ZFP36 [K15308]
* IL6 (101351590): interleukin-6 [K05405]
* CSF2 (101357995): granulocyte-macrophage colony-stimulating factor [K05427]
* 101358798: C-C chemokine receptor type 3 [K04178]
* 101341365: C-C chemokine receptor type 5 [K04180]
* 101358538: C-C chemokine receptor type 1 isoform X2 [K04176]
* CCR4 (101351151): C-C chemokine receptor type 4 [K04179]
* CCR8 (101342927): C-C chemokine receptor type 8 isoform X1 [K04183]
* FAS (101346704): tumor necrosis factor receptor superfamily member 6 isoform X1 [K04390]
* FADD (101352734): FAS-associated death domain protein [K02373]
* CASP8 (101344302): caspase-8 isoform X1 [K04398; EC 3.4.22.61]
* BID (101356396): BH3-interacting domain death agonist [K04726]
* BAX (101356564): apoptosis regulator BAX [K02159]
* BAK1 (101341201): bcl-2 homologous antagonist\/killer [K14021]
* 101355182: LOW QUALITY PROTEIN: cytochrome c, testis-specific-like [K08738]
* 101354940: LOW QUALITY PROTEIN: cytochrome c-like [K08738]
* 101340375: cytochrome c [K08738]
* 101351271: cytochrome c-like [K08738]
* CASP9 (101355103): caspase 9 [K04399; EC 3.4.22.62]
* CASP3 (101354307): caspase-3 isoform X1 [K02187; EC 3.4.22.56]
* TNFRSF1A (101341867): tumor necrosis factor receptor superfamily member 1A [K03158]
* TRADD (101341635): tumor necrosis factor receptor type 1-associated DEATH domain protein [K03171]
* TRAF2 (101354911): TNF receptor-associated factor 2 [K03173; EC 2.3.2.27]
* CHUK (101341290): inhibitor of nuclear factor kappa-B kinase subunit alpha isoform X1 [K04467; EC 2.7.11.10]
* IKBKB (101351256): inhibitor of nuclear factor kappa-B kinase subunit beta isoform X1 [K07209; EC 2.7.11.10]
* IKBKG (101347574): NF-kappa-B essential modulator isoform X1 [K07210]
* NFKBIA (101355353): NF-kappa-B inhibitor alpha [K04734]
* NFKB1 (101351866): nuclear factor NF-kappa-B p105 subunit isoform X1 [K02580]
* RELA (101361706): transcription factor p65 [K04735]
* TP53 (101351852): cellular tumor antigen p53 [K04451]
* CDKN1A (101342008): cyclin-dependent kinase inhibitor 1A [K06625]
* CDK4 (101355276): cyclin-dependent kinase 4 [K02089; EC 2.7.11.22]
* RB1 (101355952): retinoblastoma-associated protein isoform X3 [K06618]
* E2F1 (101357348): transcription factor E2F1 [K17454]
* E2F2 (101357556): transcription factor E2F2 [K09389]
* E2F3 (101346679): transcription factor E2F3 isoform X1 [K06620]
* 101359320: HLA class I histocompatibility antigen, A-80 alpha chain-like [K06751]
* 101345748: H-2 class I histocompatibility antigen, Q10 alpha chain-like isoform X3 [K06751]
* 101346884: HLA class I histocompatibility antigen, A-80 alpha chain-like [K06751]
* 101347138: HLA class I histocompatibility antigen, B-40 alpha chain-like isoform X1 [K06751]
* 101345854: class I histocompatibility antigen, Gogo-B*0101 alpha chain-like isoform X1 [K06751]
* 101350180: patr class I histocompatibility antigen, B-1 alpha chain-like isoform X1 [K06751]
* 101346109: class I histocompatibility antigen, Gogo-B*0102 alpha chain-like isoform X1 [K06751]
* 101346365: class I histocompatibility antigen, Gogo-B*0103 alpha chain-like [K06751]
* 101340887: saoe class I histocompatibility antigen, A alpha chain-like [K06751]
* 101349740: HLA class I histocompatibility antigen, Cw-12 alpha chain-like [K06751]
* IFNGR1 (101345582): interferon gamma receptor 1 isoform X1 [K05132]
* ICAM1 (101343257): intercellular adhesion molecule 1 [K06490]
* CD86 (101347585): T-lymphocyte activation antigen CD86 isoform X1 [K05413]
* MICA (101349427): MHC class I polypeptide-related sequence A-like isoform X1 [K07985]
* CLEC2B (101352061): C-type lectin domain family 2 member B [K10071]
* UBC (111822114): polyubiquitin-C [K02927]
* UBA52 (101361963): ubiquitin-60S ribosomal protein L40 [K02927]
* RPS27A (101361983): ubiquitin-40S ribosomal protein S27a [K02977]
* BECN1 (101359690): beclin-1 isoform X1 [K08334]
* BECN2 (101349952): LOW QUALITY PROTEIN: beclin-2 [K08334]
* ATG14 (101359341): beclin 1-associated autophagy-related key regulator [K17889]
* PIK3C3 (101345298): phosphatidylinositol 3-kinase catalytic subunit type 3 [K00914; EC 2.7.1.137]
* ATG3 (101357622): ubiquitin-like-conjugating enzyme ATG3 isoform X2 [K08343]
* MAP1LC3A (101356277): microtubule-associated proteins 1A/1B light chain 3A [K10435]
* 101351409: microtubule-associated proteins 1A/1B light chain 3C-like [K10435]
* MAP1LC3B (101353236): microtubule-associated proteins 1A/1B light chain 3B [K10435]
* 101351672: microtubule-associated proteins 1A/1B light chain 3C [K10435]
* GNB1 (101350742): guanine nucleotide-binding protein G(I)/G(S)/G(T) subunit beta-1 [K04536]
* GNB2 (101345319): guanine nucleotide-binding protein G(I)/G(S)/G(T) subunit beta-2 [K04537]
* GNB3 (101355136): guanine nucleotide-binding protein G(I)/G(S)/G(T) subunit beta-3 [K07825]
* GNB4 (101348280): guanine nucleotide-binding protein subunit beta-4 [K04538]
* GNB5 (101341327): guanine nucleotide-binding protein subunit beta-5 [K04539]
* GNG2 (101352593): guanine nucleotide-binding protein G(I)/G(S)/G(O) subunit gamma-2 isoform X1 [K07826]
* GNG3 (101342107): guanine nucleotide-binding protein G(I)/G(S)/G(O) subunit gamma-3 [K04540]
* GNG4 (101357541): guanine nucleotide-binding protein G(I)/G(S)/G(O) subunit gamma-4 [K04541]
* GNG5 (101345326): guanine nucleotide-binding protein G(I)/G(S)/G(O) subunit gamma-5 [K04542]
* GNG7 (101347845): guanine nucleotide-binding protein G(I)/G(S)/G(O) subunit gamma-7 isoform X2 [K04543]
* GNG8 (111821467): guanine nucleotide-binding protein G(I)/G(S)/G(O) subunit gamma-8 [K04544]
* GNG10 (111819711): guanine nucleotide-binding protein G(I)/G(S)/G(O) subunit gamma-10 [K04545]
* GNG11 (101341777): guanine nucleotide-binding protein G(I)/G(S)/G(O) subunit gamma-11 [K04546]
* GNG12 (101351188): guanine nucleotide-binding protein G(I)/G(S)/G(O) subunit gamma-12 [K04347]
* GNG14 (111819060): putative guanine nucleotide-binding protein G(I)/G(S)/G(O) subunit gamma-14 [K04347]
* GNG13 (101351136): guanine nucleotide-binding protein G(I)/G(S)/G(O) subunit gamma-13 [K04547]
* GNGT1 (101342034): guanine nucleotide-binding protein G(T) subunit gamma-T1 [K04548]
* GNGT2 (101360148): guanine nucleotide-binding protein G(I)/G(S)/G(O) subunit gamma-T2 [K04549]
* HRAS (101342804): GTPase HRas isoform X2 [K02833]
* KRAS (101347525): GTPase KRas isoform X3 [K07827]
* NRAS (101344230): GTPase NRas isoform X1 [K07828]
* RAF1 (101357840): RAF proto-oncogene serine/threonine-protein kinase [K04366; EC 2.7.11.1]
* MAP2K1 (101343332): mitogen-activated protein kinase kinase 1 [K04368; EC 2.7.12.2]
* MAP2K2 (101341078): mitogen-activated protein kinase kinase 2 [K04369; EC 2.7.12.2]
* MAPK3 (101340589): mitogen-activated protein kinase 1/3 [K04371; EC 2.7.11.24]
* MAPK1 (101358526): mitogen-activated protein kinase 1/3 [K04371; EC 2.7.11.24]
* HIF1A (101347136): hypoxia-inducible factor 1-alpha isoform X1 [K08268]
* JUN (101361653): transcription factor AP-1 [K04448]
* FOS (101357016): proto-oncogene c-Fos [K04379]
* PIK3CG (101354532): phosphatidylinositol 4,5-bisphosphate 3-kinase catalytic subunit gamma isoform isoform X1 [K21289; EC 2.7.1.153]
* 101352786: phosphoinositide 3-kinase regulatory subunit 6 [K21290]
* PIK3R5 (101343689): phosphoinositide 3-kinase regulatory subunit 5 [K21290]
* PIK3CB (101358678): phosphatidylinositol 4,5-bisphosphate 3-kinase catalytic subunit beta isoform isoform X1 [K00922; EC 2.7.1.153]
* PIK3CA (101346849): phosphatidylinositol 4,5-bisphosphate 3-kinase catalytic subunit alpha isoform isoform X1 [K00922; EC 2.7.1.153]
* PIK3CD (101359658): phosphatidylinositol 4,5-bisphosphate 3-kinase catalytic subunit delta isoform isoform X2 [K00922; EC 2.7.1.153]
* PIK3R3 (101351035): phosphatidylinositol 3-kinase regulatory subunit gamma [K02649]
* PIK3R2 (101343804): phosphatidylinositol 3-kinase regulatory subunit beta [K02649]
* PIK3R1 (101347746): phosphatidylinositol 3-kinase regulatory subunit alpha isoform X1 [K02649]
* AKT1 (101360493): RAC serine/threonine-protein kinase [K04456; EC 2.7.11.1]
* AKT2 (101356099): RAC serine/threonine-protein kinase [K04456; EC 2.7.11.1]
* AKT3 (101350197): RAC serine/threonine-protein kinase [K04456; EC 2.7.11.1]
* MTOR (101343808): serine/threonine-protein kinase mTOR [K07203; EC 2.7.11.1]
* PREX1 (101346362): phosphatidylinositol 3,4,5-trisphosphate-dependent Rac exchanger 1 protein [K12365]
* RAC1 (101356054): ras-related C3 botulinum toxin substrate 1 [K04392]
* MAPK10 (101351734): mitogen-activated protein kinase 8/9/10 (c-Jun N-terminal kinase) [K04440; EC 2.7.11.24]
* MAPK9 (101351967): mitogen-activated protein kinase 8/9/10 (c-Jun N-terminal kinase) [K04440; EC 2.7.11.24]
* MAPK8 (101343546): mitogen-activated protein kinase 8/9/10 (c-Jun N-terminal kinase) [K04440; EC 2.7.11.24]
* 101351405: cell surface glycoprotein CD200 receptor 1 [K21668]
* 101351667: LOW QUALITY PROTEIN: cell surface glycoprotein CD200 receptor 1 [K21668]
* SYK (101351806): tyrosine-protein kinase SYK isoform X2 [K05855; EC 2.7.10.2]
* SRC (101342555): proto-oncogene tyrosine-protein kinase Src [K05704; EC 2.7.10.2]
* HCK (101344005): tyrosine-protein kinase HCK isoform X1 [K08893; EC 2.7.10.2]
* LYN (101353037): tyrosine-protein kinase Lyn isoform X1 [K05854; EC 2.7.10.2]
* MAP2K4 (101349700): mitogen-activated protein kinase kinase 4 [K04430; EC 2.7.12.2]
* MAP2K7 (101346746): mitogen-activated protein kinase kinase 7 [K04431; EC 2.7.12.2]
* PLCG2 (101346393): 1-phosphatidylinositol 4,5-bisphosphate phosphodiesterase gamma-2 isoform X1 [K05859; EC 3.1.4.11]
* PLCG1 (101359597): 1-phosphatidylinositol 4,5-bisphosphate phosphodiesterase gamma-1 isoform X2 [K01116; EC 3.1.4.11]
* ITPR1 (101346534): inositol 1,4,5-trisphosphate receptor type 1 [K04958]
* ITPR2 (101356404): inositol 1,4,5-trisphosphate receptor type 2 [K04959]
* ITPR3 (101354392): inositol 1,4,5-trisphosphate receptor type 3 [K04960]
* CALM2 (101347126): calmodulin-2 isoform X2 [K02183]
* CALML6 (101361121): LOW QUALITY PROTEIN: calmodulin-like protein 6 [K02183]
* 101358846: LOW QUALITY PROTEIN: calmodulin-like protein 3 [K02183]
* CALM3 (101346240): calmodulin-3 [K02183]
* CALM1 (101358487): calmodulin [K02183]
* CALML4 (101346473): calmodulin-like protein 4 [K02183]
* 101359111: calmodulin-like [K02183]
* PPP3CB (101353424): serine/threonine-protein phosphatase 2B catalytic subunit beta isoform isoform X2 [K04348; EC 3.1.3.16]
* PPP3CA (101357894): serine/threonine-protein phosphatase 2B catalytic subunit alpha isoform isoform X1 [K04348; EC 3.1.3.16]
* PPP3CC (101347440): serine/threonine-protein phosphatase 2B catalytic subunit gamma isoform [K04348; EC 3.1.3.16]
* PPP3R1 (101343394): calcineurin subunit B type 1 isoform X2 [K06268]
* PPP3R2 (101355330): calcineurin subunit B type 2 [K06268]
* NFATC1 (101359059): nuclear factor of activated T-cells, cytoplasmic 1 isoform X1 [K04446]
* NFATC2 (101355751): nuclear factor of activated T-cells, cytoplasmic 2 isoform X2 [K17332]
* NFATC3 (101352434): nuclear factor of activated T-cells, cytoplasmic 3 isoform X1 [K17333]
* NFATC4 (101350695): nuclear factor of activated T-cells, cytoplasmic 4 isoform X1 [K17334]
* CXCL8 (101358515): interleukin 8 [K10030]
* PTGS2 (101345018): prostaglandin G/H synthase 2 [K11987; EC 1.14.99.1]
* 101357988: growth-regulated protein homolog gamma-like [K05505]
* 101346678: growth-regulated alpha protein-like [K05505]
* RCAN1 (101341433): calcipressin-1 isoform X3 [K17901]
* FGF2 (101342442): LOW QUALITY PROTEIN: fibroblast growth factor 2 [K18497]
* VEGFA (101341920): vascular endothelial growth factor A [K05448]
* PDGFB (101344115): platelet-derived growth factor subunit B [K17386]
* ANGPT2 (101341636): angiopoietin-2 [K05466]
* IL6ST (101353064): interleukin-6 receptor subunit beta isoform X1 [K05060]
* JAK2 (101354918): tyrosine-protein kinase JAK2 [K04447; EC 2.7.10.2]
* STAT3 (101342651): signal transducer and activator of transcription 3 isoform X3 [K04692]
* GSK3B (101349186): glycogen synthase kinase 3 beta [K03083; EC 2.7.11.26]
* CTNNB1 (101351897): catenin beta 1 [K02105]
* TCF7 (101350837): LOW QUALITY PROTEIN: transcription factor 7 [K02620]
* TCF7L1 (101341696): transcription factor 7-like 1 [K04490]
* TCF7L2 (101345532): transcription factor 7-like 2 isoform X1 [K04491]
* LEF1 (101345125): lymphoid enhancer-binding factor 1 isoform X2 [K04492]
* CREB1 (101356881): cyclic AMP-responsive element-binding protein 1 isoform X1 [K05870]
* CCND1 (101359745): G1/S-specific cyclin-D1 [K04503]
* MYC (101349786): myc proto-oncogene protein [K04377]

Compounds on the reference map, across all species
Calcium cation; Diacylglycerol; Phosphatidylethanolamine; D-myo-Inositol 1,4,5-trisphosphate; Phosphatidylinositol-3,4,5-trisphosphate

Related pathways
* MAPK signaling pathway; NF-kappa B signaling pathway; Cell cycle; p53 signaling pathway; Autophagy - animal; Endocytosis; PI3K-Akt signaling pathway; Apoptosis; Wnt signaling pathway; Complement and coagulation cascades; Toll-like receptor signaling pathway; JAK-STAT signaling pathway; Natural killer cell mediated cytotoxicity; TNF signaling pathway
